Organism: Solanum tuberosum
Source: MapMan bin assignment (PLAZA 5.0)

Genes assigned to this bin (1):
- LOC102580645 (anaphase-promoting complex subunit 2)

MapMan bin: Cell cycle organisation > mitosis and meiosis > metaphase to anaphase transition > Anaphase-Promoting Complex/Cyclosome (APC/C)-dependent ubiquitination > APC/C E3 ubiquitin protein ligase complex > catalytic core subcomplex > scaffold component APC2
Identifier: 13.3.3.1.1.3.1
Parent bin: Cell cycle organisation > mitosis and meiosis > metaphase to anaphase transition > Anaphase-Promoting Complex/Cyclosome (APC/C)-dependent ubiquitination > APC/C E3 ubiquitin protein ligase complex > catalytic core subcomplex
